IMP biosynthesis via salvage pathway in Hippocampus comes

Class: Purine metabolism. Proteins placed by automatic annotation (unreviewed entries).

Sub-pathway: IMP from AMP
Step 1 of 1: AMP deaminase (EC 3.5.4.6). Genes: ENSHCOG00000005195.1 (A0A3Q2XH80), ENSHCOG00000002386.1 (A0A3Q2XN52), ENSHCOG00000016796.1 (A0A3Q2Y7A4), ENSHCOG00000006020.1 (A0A3Q2YNR5), ENSHCOG00000003972.1 (A0A3Q3DRW7)
  AMP + H2O + H(+) = IMP + NH4(+) [RHEA:14777]

Sub-pathway: IMP from hypoxanthine
Step 1 of 1: hypoxanthine phosphoribosyltransferase (EC 2.4.2.8). Genes: ENSHCOG00000003971.1 (A0A3Q2YKZ2), ENSHCOG00000012153.1 (A0A3Q2YWV9)
  IMP + diphosphate = hypoxanthine + 5-phospho-alpha-D-ribose 1-diphosphate [RHEA:17973]
Step 1 of 1: hypoxanthine phosphoribosyltransferase (EC 2.4.2.8). Genes: ENSHCOG00000004197.1 (A0A3Q2YN45), ENSHCOG00000016119.1 (A0A3Q3E3R4)
  IMP + diphosphate = hypoxanthine + 5-phospho-alpha-D-ribose 1-diphosphate [RHEA:17973]
  GMP + diphosphate = guanine + 5-phospho-alpha-D-ribose 1-diphosphate [RHEA:25424]
